Polyamine metabolism > putrescine biosynthesis > cytosolic pathway > ornithine decarboxylase
Oryza sativa ssp. japonica, MapMan bin assignment (PLAZA 5.0)

Identifier: 8.1.2.1
Parent bin: Polyamine metabolism > putrescine biosynthesis > cytosolic pathway

Genes assigned to this bin (2):
- ODCb
- LOC4347746 (ornithine decarboxylase 1B, chloroplastic)
